One subsystem of fwgem Scytosiphon promiscuus MALE, a genome-scale metabolic model of Scytosiphon promiscuus: 3 reactions and 8 genes.

1. glycine dehydrogenase (decarboxylating)
   glycine + a [glycine-cleavage complex H protein] N6-[(R)-lipoyl]-L-lysine + H+ <=> a [glycine-cleavage complex H protein] N6-aminomethyldihydrolipoyl-L-lysine + CO2  (cytosol)
   Genes: (S_promiscuus_M_contig13_2303_1) or (S_promiscuus_M_contig4_12465_1) or (S_promiscuus_M_contig36_11176_1) or (S_promiscuus_M_contig40_12842_1)

2. S-aminomethyldihydrolipoylprotein:(6S)-tetrahydrofolate aminomethyltransferase (ammonia-forming)
   a [glycine-cleavage complex H protein] N6-aminomethyldihydrolipoyl-L-lysine + a tetrahydrofolate <=> a [glycine-cleavage complex H protein] N6-dihydrolipoyl-L-lysine + a 5,10-methylenetetrahydrofolate + ammonium  (cytosol)
   Genes: (S_promiscuus_M_contig44_13462_1) or (S_promiscuus_M_contig24_7006_1) or (S_promiscuus_M_contig2_5636_1)

3. RXN-8629
   a [glycine-cleavage complex H protein] N6-dihydrolipoyl-L-lysine + NAD+ <=> a [glycine-cleavage complex H protein] N6-[(R)-lipoyl]-L-lysine + NADH + H+  (cytosol)
   Genes: (S_promiscuus_M_contig13_2303_1) or (S_promiscuus_M_contig38_11512_1)

Subsystem: glycine biosynthesis II